Pathway: Pentose phosphate pathway - Acidovorax temperans
KEGG pathway atem00030
Organism: Acidovorax temperans (Prokaryotes > Bacteria > Betaproteobacteria > Acidovorax)
Derived from the reference map by orthology, which does not show that the pathway is active here.
Class: Metabolism > Carbohydrate metabolism

The pentose phosphate pathway is a process of glucose turnover that produces NADPH as reducing equivalents and pentoses as essential parts of nucleotides. There are two different phases in the pathway. One is irreversible oxidative phase in which glucose-6P is converted to ribulose-5P by oxidative decarboxylation, and NADPH is generated. The other is reversible non-oxidative phase in which phosphorylated sugars are interconverted to generate xylulose-5P, ribulose-5P, and ribose-5P. Phosphoribosyl pyrophosphate (PRPP) formed from ribose-5P is an activated compound used in the biosynthesis of histidine and purine/pyrimidine nucleotides. This pathway map also shows the Entner-Doudoroff pathway where 6-P-gluconate is dehydrated and then cleaved into pyruvate and glyceraldehyde-3P.

## Pentose phosphate pathway, non-oxidative phase, fructose-6P => ribose-5P (module M00007, complete in this genome)
1. D-Fructose 6-phosphate + D-Glyceraldehyde 3-phosphate <=> D-Erythrose 4-phosphate + D-Xylulose 5-phosphate (R01067, EC 2.2.1.1). Catalysed by transketolase: tkt (PQV96_01155), tkt (PQV96_21980).
2. D-Erythrose 4-phosphate + D-Fructose 6-phosphate <=> Sedoheptulose 7-phosphate + D-Glyceraldehyde 3-phosphate. Sedoheptulose 7-phosphate + D-Glyceraldehyde 3-phosphate <=> D-Erythrose 4-phosphate + D-Fructose 6-phosphate (R08575, EC 2.2.1.2). Catalysed by transaldolase: tal (PQV96_16945).
3. Sedoheptulose 7-phosphate + D-Glyceraldehyde 3-phosphate <=> D-Ribose 5-phosphate + D-Xylulose 5-phosphate (R01641, EC 2.2.1.1). Catalysed by transketolase: tkt.
4. D-Xylulose 5-phosphate <=> D-Ribulose 5-phosphate. D-Ribulose 5-phosphate <=> D-Xylulose 5-phosphate (R01529, EC 5.1.3.1). Catalysed by ribulose-phosphate 3-epimerase: rpe (PQV96_01640), rpe (PQV96_21995).
5. D-Ribulose 5-phosphate <=> D-Ribose 5-phosphate. D-Ribose 5-phosphate <=> D-Ribulose 5-phosphate (R01056, EC 5.3.1.6). Catalysed by ribose 5-phosphate isomerase A: rpiA (PQV96_10630).

## Pentose phosphate pathway (Pentose phosphate cycle) (module M00004, partly present)
1. beta-D-Glucose 6-phosphate => D-Glucono-1,5-lactone 6-phosphate. beta-D-Glucose 6-phosphate + NADP+ <=> D-Glucono-1,5-lactone 6-phosphate + NADPH + H+ (R02736, EC 1.1.1.363, 1.1.1.49). Catalysed by glucose-6-phosphate 1-dehydrogenase: zwf (PQV96_16890). Alternatively: beta-D-Glucose 6-phosphate + NAD+ <=> D-Glucono-1,5-lactone 6-phosphate + NADH + H+ (R10907, EC 1.1.1.363). Catalysed by glucose-6-phosphate 1-dehydrogenase: zwf.
2. D-Glucono-1,5-lactone 6-phosphate => 6-Phospho-D-gluconate. Reaction R02035. No gene is listed for this step.
3. 6-Phospho-D-gluconate => D-Ribulose 5-phosphate. Reaction R01528 or R10221. No gene is listed for this step.
4. D-Ribulose 5-phosphate <=> D-Xylulose 5-phosphate. Reaction R01529 (rpe), as in step 4 of module M00007.
5. From the product of step 3: D-Ribulose 5-phosphate <=> D-Ribose 5-phosphate. Reaction R01056 (rpiA), as in step 5 of module M00007.
6. D-Ribose 5-phosphate + D-Xylulose 5-phosphate <=> Sedoheptulose 7-phosphate + D-Glyceraldehyde 3-phosphate. Reaction R01641 (tkt), as in step 3 of module M00007.
7. Sedoheptulose 7-phosphate + D-Glyceraldehyde 3-phosphate <=> D-Erythrose 4-phosphate + D-Fructose 6-phosphate. Reaction R08575 (tal), as in step 2 of module M00007.
8. D-Erythrose 4-phosphate + D-Xylulose 5-phosphate <=> D-Fructose 6-phosphate + D-Glyceraldehyde 3-phosphate. Reaction R01067 (tkt), as in step 1 of module M00007.
9. D-Fructose 6-phosphate <=> alpha-D-Glucose 6-phosphate. alpha-D-Glucose 6-phosphate <=> D-Fructose 6-phosphate (R13199, EC 5.3.1.9). Catalysed by glucose-6-phosphate isomerase: pgi (PQV96_16885).
10. alpha-D-Glucose 6-phosphate <=> beta-D-Glucose 6-phosphate (R02739, EC 5.3.1.9). Catalysed by glucose-6-phosphate isomerase: pgi.

## Entner-Doudoroff pathway, glucose-6P => glyceraldehyde-3P + pyruvate (module M00008, partly present)
1. beta-D-Glucose 6-phosphate => D-Glucono-1,5-lactone 6-phosphate. Reaction R02736 (zwf), as in step 1 of module M00004.
2. D-Glucono-1,5-lactone 6-phosphate => 6-Phospho-D-gluconate. Reaction R02035. No gene is listed for this step.
3. 6-Phospho-D-gluconate => 2-Dehydro-3-deoxy-6-phospho-D-gluconate. 6-Phospho-D-gluconate <=> 2-Dehydro-3-deoxy-6-phospho-D-gluconate + H2O (R02036, EC 4.2.1.12). Catalysed by phosphogluconate dehydratase: edd (PQV96_16875).
4. 2-Dehydro-3-deoxy-6-phospho-D-gluconate <=> D-Glyceraldehyde 3-phosphate + Pyruvate (R05605, EC 4.1.2.14). Catalysed by 2-dehydro-3-deoxyphosphogluconate aldolase / (4S)-4-hydroxy-2-oxoglutarate aldolase: eda (PQV96_16870).

## Formaldehyde assimilation, ribulose monophosphate pathway (module M00345, partly present)
1. D-Ribulose 5-phosphate + Formaldehyde <=> D-arabino-Hex-3-ulose 6-phosphate. Reaction R05338. No gene is listed for this step.
2. D-arabino-Hex-3-ulose 6-phosphate <=> D-Fructose 6-phosphate. Reaction R05339. No gene is listed for this step.
3. D-Fructose 6-phosphate => D-Fructose 1,6-bisphosphate. ATP + D-Fructose 6-phosphate <=> ADP + D-Fructose 1,6-bisphosphate (R00756, EC 2.7.1.11). Catalysed by 6-phosphofructokinase 2: PQV96_01725.
4. D-Fructose 1,6-bisphosphate <=> D-Glyceraldehyde 3-phosphate. D-Fructose 1,6-bisphosphate <=> Glycerone phosphate + D-Glyceraldehyde 3-phosphate (R01068, EC 4.1.2.13). Catalysed by fructose-bisphosphate aldolase, class II: fba (PQV96_01200), fba (PQV96_21960).

## Further reactions
- D-Ribose 5-phosphate <=> 5-Phospho-alpha-D-ribose 1-diphosphate. ATP + D-Ribose 5-phosphate <=> AMP + 5-Phospho-alpha-D-ribose 1-diphosphate (R01049, EC 2.7.6.1). Catalysed by ribose-phosphate pyrophosphokinase: PQV96_02120, PQV96_15055.
- D-Fructose 1,6-bisphosphate => D-Fructose 6-phosphate. D-Fructose 1,6-bisphosphate + H2O <=> D-Fructose 6-phosphate + Orthophosphate (R00762, EC 3.1.3.11). Catalysed by fructose-1,6-bisphosphatase I / sedoheptulose-1,7-bisphosphatase: PQV96_21990; fructose-1,6-bisphosphatase I: PQV96_07570.
- alpha-D-Glucose 6-phosphate <=> beta-D-Fructose 6-phosphate (R02740, EC 5.3.1.9). Catalysed by glucose-6-phosphate isomerase: pgi.
- D-Gluconic acid => 6-Phospho-D-gluconate. ATP + D-Gluconic acid <=> ADP + 6-Phospho-D-gluconate (R01737, EC 2.7.1.12). Catalysed by gluconokinase: PQV96_12710.
- D-Gluconic acid <=> 2-Keto-D-gluconic acid. D-Gluconic acid + NADP+ <=> 2-Keto-D-gluconic acid + NADPH + H+ (R01739, EC 1.1.1.215). Catalysed by glyoxylate/hydroxypyruvate/2-ketogluconate reductase: PQV96_10530.
- D-Glycerate => 2-Phospho-D-glycerate. D-Glycerate + ATP <=> 2-Phospho-D-glycerate + ADP (R08572, EC 2.7.1.165). Catalysed by glycerate 2-kinase: PQV96_13850.

## Modules complete in this genome
- PRPP biosynthesis, ribose-5P => PRPP (M00005)
- Pentose phosphate pathway, non-oxidative phase, fructose-6P => ribose-5P (M00007)
